One subsystem of EMBL GEMs Pontibacillus yanchengensis Y32, a genome-scale metabolic model of Pontibacillus yanchengensis Y32: 9 reactions and 7 genes.
The model file names no subsystems; reactions are grouped by the subsystem or pathway that their identifiers have in BiGG, VMH, KEGG or MetaCyc, so a group may be only a fragment of its pathway.

1. Deoxycytidine kinase, EC 2.7.1.145, 2.7.1.213, 2.7.1.74
   ATP + Deoxycytidine => ADP + DCMP + H+  (cytosol)
   Genes: WP_036822962.1

2. Deoxyinosine kinase
   ATP + Deoxyinosine => ADP + DIMP  (cytosol)
   Genes: WP_036822964.1

3. NAD kinase  GTP, EC 2.7.1.23
   GTP + NAD+ => GDP + H+ + NADP+  (cytosol)
   Genes: WP_036815627.1

4. NAD kinase  dATP, EC 2.7.1.23
   DATP + NAD+ => DADP + H+ + NADP+  (cytosol)
   Genes: WP_036815627.1

5. NAD kinase  dGTP, EC 2.7.1.23
   DGTP + NAD+ => DGDP + H+ + NADP+  (cytosol)
   Genes: WP_036815627.1

6. NAD kinase  dCTP, EC 2.7.1.23
   DCTP + NAD+ => DCDP + H+ + NADP+  (cytosol)
   Genes: WP_036815627.1

7. NAD kinase  dTTP, EC 2.7.1.23
   DTTP + NAD+ => DTDP + H+ + NADP+  (cytosol)
   Genes: WP_036815627.1

8. Phosphoribosylformylglycinamidine synthase, EC 6.3.5.3
   ATP + N2-Formyl-N1-(5-phospho-D-ribosyl)glycinamide + L-Glutamine + H2O => ADP + 2-(Formamido)-N1-(5-phospho-D-ribosyl)acetamidine + L-Glutamate + 2 H+ + Phosphate  (cytosol)
   Genes: WP_036823274.1 and WP_036823276.1 and WP_036823278.1

9. Phosphoribosylaminoimidazole synthetase, EC 6.3.3.1
   ATP + 2-(Formamido)-N1-(5-phospho-D-ribosyl)acetamidine => ADP + 5-amino-1-(5-phospho-D-ribosyl)imidazole + H+ + Phosphate  (cytosol)
   Genes: WP_036823282.1

Genes: WP_036822962.1, WP_036822964.1, WP_036815627.1, WP_036823282.1, WP_036823274.1, WP_036823276.1, WP_036823278.1

Subsystem: Nucleotides and nucleic acids